Pathway: Steroid biosynthesis - Nocardioides anomalus
KEGG pathway nano00100
Organism: Nocardioides anomalus (Prokaryotes > Bacteria > Actinomycetota > Nocardioides)
Genes are placed on KEGG's reference pathway by orthology. The organism may not use every step.
Only part of this genome's gene assignments is listed here.
Class: Metabolism > Lipid metabolism

## Reactions
Obtusifoliol => 4alpha-Methyl-5alpha-ergosta-8,14,24(28)-trien-3beta-ol. Obtusifoliol + 3 [Reduced NADPH---hemoprotein reductase] + 3 Oxygen <=> 4alpha-Methyl-5alpha-ergosta-8,14,24(28)-trien-3beta-ol + Formate + 3 [Oxidized NADPH---hemoprotein reductase] + 4 H2O (R05731, EC 1.14.14.154). Catalysed by sterol 14alpha-demethylase: G5V58_09230.
Lanosterol => 4,4-Dimethyl-5alpha-cholesta-8,14,24-trien-3beta-ol. Lanosterol + 3 [Reduced NADPH---hemoprotein reductase] + 3 Oxygen <=> 4,4-Dimethyl-5alpha-cholesta-8,14,24-trien-3beta-ol + Formate + 3 [Oxidized NADPH---hemoprotein reductase] + 4 H2O (R05640, EC 1.14.14.154). Catalysed by sterol 14alpha-demethylase: G5V58_09230.
Lanosterol => 4,4-Dimethyl-5alpha-cholesta-8,14,24-trien-3beta-ol. Lanosterol + 6 Reduced ferredoxin + 6 H+ + 3 Oxygen <=> 4,4-Dimethyl-5alpha-cholesta-8,14,24-trien-3beta-ol + Formate + 6 Oxidized ferredoxin + 4 H2O (R12323, EC 1.14.15.36). Catalysed by sterol 14alpha-demethylase: G5V58_09230.
